# Other glycan degradation - Prodigiosinella confusarubida ATCC 39006
KEGG pathway serq00511
Organism: Prodigiosinella confusarubida ATCC 39006 (Prokaryotes > Bacteria > Enterobacteria > Prodigiosinella)
The steps and any description are KEGG's general ones. This genome's genes are matched to them by orthology.
Class: Metabolism > Glycan biosynthesis and metabolism

## Genes
  CWC46_06365: alpha-mannosidase [K01191; EC 3.2.1.24]
